AGORA2 Clostridium cocleatum ATCC 29902: Cholesterol metabolism
Organism: Clostridium cocleatum ATCC 29902
4 reactions and 3 genes.

1. Dimethylallyltranstransferase, EC 2.5.1.1
   Dimethylallyl diphosphate + Isopentenyl diphosphate -> Geranyl diphosphate + Diphosphate  (cytosol)
   Genes: unknown genes and BMW96_RS00285
   Rhea 22411; KEGG R01658; MetaNetX MNXR97512

2. Geranyltranstransferase, EC 2.5.1.10
   Geranyl diphosphate + Isopentenyl diphosphate -> Farnesyl diphosphate + Diphosphate  (cytosol)
   Genes: BMW96_RS00285 and unknown genes
   Rhea 19364; KEGG R02003; MetaNetX MNXR99634

3. Farnesyltranstransferase, EC 2.5.1.29
   Farnesyl diphosphate + Isopentenyl diphosphate -> 2-trans,6-trans,10-trans-geranylgeranyl diphosphate(3-) + Diphosphate  (cytosol)
   Genes: BMW96_RS05685
   MetaNetX MNXR55435

4. Farnesyltranstransferase (Trans, Trans, Cis-Geranylgeranyl Diphosphate-Generating), EC 2.5.1.-
   Farnesyl diphosphate + Isopentenyl diphosphate -> Diphosphate + trans,trans,cis-Geranylgeranyl diphosphate  (cytosol)
   Genes: BMW96_RS01075
   MetaNetX MNXR99666